One subsystem of EMBL GEMs Streptomyces cinnamoneus ATCC 12686, a genome-scale metabolic model of Streptomyces cinnamoneus ATCC 12686: 6 reactions and 6 genes.
The model file names no subsystems; reactions are grouped by the subsystem or pathway that their identifiers have in BiGG, VMH, KEGG or MetaCyc, so a group may be only a fragment of its pathway.

reaction | equation | compartment | EC | gene rule | PMID
Acetyl CoA C acyltransferase  decanoyl CoA | Acetyl-CoA + Decanoyl CoA <-> 3-Oxododecanoyl-CoA + CoA | cytosol | 2.3.1.16 | WP_071965331.1 | -
Acetyl CoA C acyltransferase  dodecanoyl CoA | Acetyl-CoA + Dodecanoyl CoA n C120CoA <-> 3-Oxotetradecanoyl-CoA + CoA | cytosol | - | WP_071965331.1 | -
Acyl CoA dehydrogenase  2 methylbutnoyl CoA | O2 + 2 2-Methylbutanoyl-CoA -> 2 H2O + 2 Trans-2-Methylbut-2-enoyl-CoA | cytosol | 1.3.99.2 | WP_071965214.1 | -
Acyl CoA dehydrogenase  decanoyl CoA | NAD+ + Decanoyl CoA <-> Trans-Dec-2-enoyl-CoA + H+ + NADH | cytosol | 1.1.1, 1.3.99.3 | WP_071962832.1 or WP_071965349.1 | -
Acyl CoA dehydrogenase  dodecanoyl CoA | NAD+ + Dodecanoyl CoA n C120CoA <-> H+ + NADH + Trans Dodec 2 enoyl CoA | cytosol | - | WP_071962832.1 or WP_071965349.1 | -
B-ketoacyl synthetase (n-C14:0) | Acetyl-CoA + 17 H+ + 6 Malonyl-CoA + 12 NADPH -> 6 CO2 + 7 CoA + 5 H2O + 12 NADP+ + Tetradecanoate (n-C14:0) | cytosol | 2.3.1.41 | WP_071965047.1 and WP_079274175.1 | -

Subsystem: Lipids